EMBL GEMs Nocardia brevicatena NBRC 12119: Tyrosine, Tryptophan, and Phenylalanine Metabolism
Organism: Nocardia brevicatena NBRC 12119
19 reactions and 19 genes.
The model file names no subsystems; reactions are grouped by the subsystem or pathway that their identifiers have in BiGG, VMH, KEGG or MetaCyc, so a group may be only a fragment of its pathway.

1. 3-deoxy-D-arabino-heptulosonate 7-phosphate synthetase, EC 2.5.1.54
   D-Erythrose 4-phosphate + H2O + Phosphoenolpyruvate => 2-Dehydro-3-deoxy-D-arabino-heptonate 7-phosphate + Phosphate  (cytosol)
   Genes: WP_040833268.1 or WP_040834492.1

2. 3-dehydroquinate synthase, EC 4.2.3.4
   2-Dehydro-3-deoxy-D-arabino-heptonate 7-phosphate => 3-Dehydroquinate + Phosphate  (cytosol)
   Genes: WP_086008996.1

3. 3-dehydroquinate dehydratase, irreversible, EC 4.2.1.10
   3-Dehydroquinate => 3-Dehydroshikimate + H2O  (cytosol)
   Genes: WP_040839118.1

4. Shikimate dehydrogenase, EC 1.1.1.282
   3-Dehydroshikimate + H+ + NADPH <=> NADP+ + Shikimate  (cytosol)
   Genes: WP_083864954.1

5. Shikimate kinase, EC 2.7.1.71
   ATP + Shikimate => ADP + H+ + Shikimate 5-phosphate  (cytosol)
   Genes: WP_083864948.1

6. 3-phosphoshikimate 1-carboxyvinyltransferase, EC 2.5.1.19
   Phosphoenolpyruvate + Shikimate 5-phosphate <=> 5-O-(1-Carboxyvinyl)-3-phosphoshikimate + Phosphate  (cytosol)
   Genes: WP_083865069.1

7. Chorismate synthase, EC 4.2.3.5
   5-O-(1-Carboxyvinyl)-3-phosphoshikimate => Chorismate + Phosphate  (cytosol)
   Genes: WP_051162567.1

8. Anthranilate synthase, EC 4.1.3.27
   Chorismate + L-Glutamine => Anthranilate + L-Glutamate + H+ + Pyruvate  (cytosol)
   Genes: WP_040834595.1

9. Anthranilate phosphoribosyltransferase, EC 2.4.2.18
   Anthranilate + 5-Phospho-alpha-D-ribose 1-diphosphate => Diphosphate + N-(5-Phospho-D-ribosyl)anthranilate  (cytosol)
   Genes: WP_051161959.1

10. Phosphoribosylanthranilate isomerase (irreversible), EC 5.3.1.24
   N-(5-Phospho-D-ribosyl)anthranilate => 1-(2-Carboxyphenylamino)-1-deoxy-D-ribulose 5-phosphate  (cytosol)
   Genes: WP_040834588.1 or WP_086008936.1

11. Indole-3-glycerol-phosphate synthase, EC 4.1.1.48
   1-(2-Carboxyphenylamino)-1-deoxy-D-ribulose 5-phosphate + H+ => C'-(3-Indolyl)-glycerol 3-phosphate + CO2 + H2O  (cytosol)
   Genes: WP_040834596.1

12. Tryptophan synthase (indoleglycerol phosphate), EC 4.2.1.20
   C'-(3-Indolyl)-glycerol 3-phosphate + L-Serine => Glyceraldehyde 3-phosphate + H2O + L-Tryptophan  (cytosol)
   Genes: WP_040834598.1 and WP_051161983.1

13. Tryptophan synthase (indoleglycerol phosphate), EC 4.2.1.20
   C'-(3-Indolyl)-glycerol 3-phosphate => Glyceraldehyde 3-phosphate + Indole  (cytosol)
   Genes: WP_040834598.1 and WP_051161983.1

14. Tryptophan synthase (indole), EC 4.2.1.20
   Indole + L-Serine => H2O + L-Tryptophan  (cytosol)
   Genes: WP_040834598.1 and WP_051161983.1

15. Phenylalanine transaminase, EC 2.6.1.9
   2-Oxoglutarate + L-Phenylalanine <=> L-Glutamate + Phenylpyruvate  (cytosol)
   Genes: WP_040832921.1 or WP_040837680.1

16. Tyrosine transaminase, EC 2.6.1.1, 2.6.1.5, 2.6.1.57
   2-Oxoglutarate + L-Tyrosine <=> 3-(4-Hydroxyphenyl)pyruvate + L-Glutamate  (cytosol)
   Genes: WP_040832921.1 or WP_040837680.1

17. Chorismate mutase, EC 5.4.99.5
   Chorismate => Prephenate  (cytosol)

18. Prephenate dehydrogenase, EC 1.3.1.12
   NAD+ + Prephenate => 3-(4-Hydroxyphenyl)pyruvate + CO2 + NADH  (cytosol)
   Genes: WP_083864426.1

19. Prephenate dehydratase, EC 4.2.1.91
   H+ + Prephenate => CO2 + H2O + Phenylpyruvate  (cytosol)
   Genes: WP_040832757.1

Genes: WP_051161959.1, WP_040834595.1, WP_051162567.1, WP_040833268.1, WP_040834492.1, WP_086008996.1, WP_040839118.1, WP_040834596.1, WP_040832921.1, WP_040837680.1, WP_083864426.1, WP_040832757.1, WP_040834588.1, WP_086008936.1, WP_083865069.1, WP_083864954.1, WP_083864948.1, WP_040834598.1, WP_051161983.1